DUMP biosynthesis in Pandoraea communis

Class: Pyrimidine metabolism. Proteins placed by automatic annotation (unreviewed entries).

Sub-pathway: dUMP from dCTP (dUTP route)
Step 1 of 2: dCTP deaminase (EC 3.5.4.13). Genes: dcd (PCO31111_02501, A0A5E4YM25)
  dCTP + H2O + H(+) = dUTP + NH4(+) [RHEA:22680]
Step 2 of 2: dUTP diphosphatase (EC 3.6.1.23). Genes: dut (PCO31111_01614, A0A5E4WMI7)
  dUTP + H2O = dUMP + diphosphate + H(+) [RHEA:10248]
